Lipid A biosynthesis in Haliovirga abyssi IC12

Genome GCF_030295325.1 (Fusobacteriota); 9 of 9 orthologous groups present.

- LpxA, Acyl-[acyl carrier protein]--UDP-N-acetylglucosamine O-acyltransferase (COG1043; EC 2.3.1.129): RDY08_RS04695 (WP_307905276.1, 257 aa)
  a (3R)-hydroxyacyl-[ACP] + UDP-N-acetyl-alpha-D-glucosamine = a UDP-3-O-[(3R)-3-hydroxyacyl]-N-acetyl-alpha-D-glucosamine + holo-[ACP]
- LpxC, UDP-3-O-acyl-N-acetylglucosamine deacetylase (COG0774; EC 3.5.1.108): RDY08_RS04685 (WP_307905274.1, 283 aa)
  a UDP-3-O-[(3R)-3-hydroxyacyl]-N-acetyl-alpha-D-glucosamine + H2O = a UDP-3-O-[(3R)-3-hydroxyacyl]-alpha-D-glucosamine + acetate
- LpxD, UDP-3-O-[3-hydroxymyristoyl] glucosamine N-acyltransferase (COG1044; EC 2.3.1.191): RDY08_RS04555 (WP_307905248.1, 335 aa)
  a UDP-3-O-[(3R)-3-hydroxyacyl]-alpha-D-glucosamine + a (3R)-hydroxyacyl-[ACP] = a UDP-2-N,3-O-bis[(3R)-3-hydroxyacyl]-alpha-D-glucosamine + holo-[ACP] + H(+)
- LpxB, Lipid A disaccharide synthetase (COG0763; EC 2.4.1.182): RDY08_RS04705 (WP_307905278.1, 360 aa)
  a lipid X + a UDP-2-N,3-O-bis[(3R)-3-hydroxyacyl]-alpha-D-glucosamine = a lipid A disaccharide + UDP + H(+)
- LpxK, Tetraacyldisaccharide-1-P 4'-kinase (Lipid A 4'-kinase) (COG1663; EC 2.7.1.130): RDY08_RS06255 (WP_307903519.1, 331 aa)
  a lipid A disaccharide + ATP = a lipid IVA + ADP + H(+)
- KdsA, 3-deoxy-D-manno-octulosonic acid (KDO) 8-phosphate synthase (COG2877; EC 2.5.1.55): RDY08_RS06275 (WP_307903523.1, 279 aa)
  D-arabinose 5-phosphate + phosphoenolpyruvate + H2O = 3-deoxy-alpha-D-manno-2-octulosonate-8-phosphate + phosphate
- KdsB, CMP-2-keto-3-deoxyoctulosonic acid synthetase (COG1212; EC 2.7.7.38): RDY08_RS04575 (WP_307905252.1, 245 aa)
  3-deoxy-alpha-D-manno-oct-2-ulosonate + CTP = CMP-3-deoxy-beta-D-manno-octulosonate + diphosphate
- KdtA, 3-deoxy-D-manno-octulosonic-acid transferase (COG1519; EC 2.4.99.12;EC 2.4.99.13): RDY08_RS07980 (WP_307903844.1, 405 aa)
  a lipid IVA + CMP-3-deoxy-beta-D-manno-octulosonate = an alpha-Kdo-(2->6)-lipid IVA + CMP + H(+); an alpha-Kdo-(2->6)-lipid IVA + CMP-3-deoxy-beta-D-manno-octulosonate = an alpha-Kdo-(2->4)-alpha-Kdo-(2->6)-lipid IVA + CMP + H(+)
- LpxP, Palmitoleoyl-ACP: Kdo2-lipid-IV acyltransferase (COG1560; EC 2.3.1.242): RDY08_RS04570 (WP_307905251.1, 285 aa)
  (9Z)-hexadecenoyl-[ACP] + alpha-Kdo-(2->4)-alpha-Kdo-(2->6)-lipid IVA (E. coli) = (9Z)-hexadecenoyl-(Kdo)2-lipid IVA (E. coli) + holo-[ACP]
